A KEGG organism pathway
Organism: Trachymyrmex cornetzi (Eukaryotes > Animals > Insects > Hymenoptera)
Derived from the reference map by orthology, which does not show that the pathway is active here.
Only part of this genome's gene assignments is listed here.

Genes:
* Fas2 (108766322): neural cell adhesion molecule [K06491]
* 108764144: protein patched homolog 1-like [K12385]

The pathway described above: Virion - Ebolavirus, Lyssavirus and Morbillivirus - Trachymyrmex cornetzi
KEGG pathway tcz03265
Class: Genetic Information Processing > Information processing in viruses
